# RNA biosynthesis > RNA polymerase II-dependent transcription > transcription elongation > PAF1C transcription initiation and elongation complex > component CDC73/PHP

Organism: Quercus lobata
Source: MapMan bin assignment (PLAZA 5.0)

Genes assigned to this bin (1):
- PHP (PLANT HOMOLOGOUS TO PARAFIBROMIN)

Identifier: 15.3.5.1.5
Parent bin: RNA biosynthesis > RNA polymerase II-dependent transcription > transcription elongation > PAF1C transcription initiation and elongation complex
